EMBL GEMs Halomonas cupida DSM 4740: Amino Acid Metabolism
Organism: Halomonas cupida DSM 4740
5 reactions and 6 genes.
The model file names no subsystems; reactions are grouped by the subsystem or pathway that their identifiers have in BiGG, VMH, KEGG or MetaCyc, so a group may be only a fragment of its pathway.

- L-Alanine + H2O + NAD+ => H+ + NADH + Ammonium + Pyruvate in the cytosol. L-alanine dehydrogenase (EC 1.4.1.1), encoded by WP_073437025.1.
- L-Aspartate 4-semialdehyde + H+ + NADPH + Putrescine => H2O + NADP+ + Carboxyspermidine in the cytosol. Carboxyspermidine dehydrogenase (EC 1.5.1.43), encoded by WP_073434036.1.
- H+ + Carboxyspermidine => CO2 + Spermidine in the cytosol. Carboxynorspermidine decarboxylase (EC 4.1.1.96), encoded by WP_073434190.1.
- N2-Acetyl-L-ornithine + L-Glutamate <=> N-Acetyl-L-glutamate + Ornithine in the cytosol. Ornithine transacetylase (EC 2.3.1.35), encoded by WP_073433277.1 or WP_084541648.1.
- L-Homoserine + O-Phospho-L-serine => O-Phospho-L-homoserine + L-Serine in the cytosol. Phosphoserine:homoserine phosphotransferase, encoded by WP_073435084.1.

Genes: WP_073437025.1, WP_073434190.1, WP_073434036.1, WP_073433277.1, WP_084541648.1, WP_073435084.1